Regulon: AA228G00003 targets
Species: Aethionema arabicum
Database: PlantRegMap
Method: promoter scan with the factor's binding motif, no further support

Genes with the motif in their promoter (1396):
AA41G00020, AA15G00126, AA32G00252, AA68G00027, AA61G00301, AA21G00419, AA44G00144, AA53G00437, AA61G00319, AA60G00166, AA31G00174, AA31G00229, AA33G00192, AA32G00011, AA134G00043, AA31G00184, AA24G00001, AA12G00096, AA188G00002, AA40G00428, AA31G00663, AA2G00078, AA18G00019, AA39G00421, AA49G00019,
AA221G00007, AA44G00336, AA8G00217, AA557G00001, AA26G00514, AA93G00232, AA53G01213, AA26G00633, AA262G00003, AA39G00494, AA40G00446, AA7G00070, AA33G00224, AA102G00159, AA34G00045, AA119G00018, AA224G00007, AA40G00381, AA17G00058, AA5G00167, AA40G00396, AA18G00146, AA61G00553, AA32G00842, AA71G00019,
AA88G00014, AA19G00354, AA53G00392, AA4G00105, AA17G00098, AA48G00022, AA68G00041, AA53G00556, AA53G01340, AA87G00047, AA102G00263, AA6G00039, AA420G00005, AA6G00258, AA22G00063, AA430G00003, AA39G00009, AA351G00003, AA1938G00001, AA27G00060, AA1G00125, AA102G00131, AA15G00314, AA289G00003, AA22G00045,
AA44G00419, AA44G00572, AA15G00171, AA52G00058, AA44G00039, AA44G00640, AA53G01349, AA21G00454, AA65G00180, AA16G00108, AA39G00420, AA3G00113, AA44G00426, AA17G00093, AA27G00110, AA25G00135, AA54G00103, AA246G00005, AA40G00371, AA61G00658, AA21G00053, AA61G00160, AA15G00194, AA32G00224, AA91G00004,
AA44G00167, AA21G00498, AA19G00473, AA53G00043, AA39G00669, AA101G00004, AA54G00221, AA41G00061, AA4G00312, AA32G00560, AA68G00049, AA43G00035, AA11G00058, AA87G00129, AA39G00283, AA53G00316, AA15G00273, AA43G00102, AA53G00285, AA40G00635, AA19G00282, AA21G00474, AA1029G00003, AA29G00194, AA53G00618,
AA3G00041, AA39G00427, AA29G00292, AA15G00304, AA39G00591, AA120G00013, AA102G00129, AA39G00605, AA37G00052, AA75G00049, AA53G00477, AA28G00032, AA43G00087, AA53G01259, AA9G00105, AA93G00237, AA13G00105, AA30G00335, AA1372G00001, AA1628G00001, AA35G00025, AA53G00356, AA93G00124, AA30G00046, AA62G00080,
AA32G00409, AA44G00175, AA27G00109, AA65G00087, AA9G00148, AA44G00034, AA61G00295, AA31G00872, AA56G00039, AA16G00075, AA40G00049, AA53G00503, AA5G00113, AA53G00756, AA29G00251, AA4G00263, AA24G00045, AA29G00100, AA11G00092, AA31G00027, AA32G01154, AA53G01029, AA198G00025, AA3G00263, AA38G00097,
AA116G00011, AA187G00004, AA53G01151, AA26G00259, AA21G00102, AA81G00044, AA117G00006, AA22G00113, AA16G00035, AA271G00008, AA114G00003, AA40G00395, AA21G00417, AA24G00048, AA32G01147, AA65G00060, AA7G00145, AA6G00088, AA4G00161, AA48G00034, AA70G00019, AA57G00234, AA217G00003, AA40G00286, AA10G00315,
AA87G00253, AA21G00397, AA53G01221, AA31G00320, AA53G00940, AA19G00135, AA44G00329, AA29G00034, AA123G00178, AA62G00001, AA5G00237, AA53G01290, AA29G00008, AA96G00049, AA31G00789, AA17G00067, AA39G00253, AA102G00247, AA32G00220, AA29G00018, AA44G00017, AA44G00394, AA10G00230, AA19G00179, AA17G00134,
AA20G00104, AA10G00025, AA679G00002, AA25G00084, AA44G00625, AA102G00251, AA104G00002, AA10G00434, AA28G00035, AA54G00194, AA26G00295, AA8G00334, AA39G00443, AA57G00516, AA40G00375, AA44G00174, AA55G00050, AA26G00219, AA26G00056, AA6G00332, AA57G00445, AA39G00783, AA54G00174, AA53G00999, AA26G00359,
AA19G00485, AA32G00462, AA54G00244, AA16G00043, AA39G00482, AA129G00012, AA61G00655, AA181G00001, AA60G00042, AA87G00071, AA30G00020, AA54G00077, AA31G00698, AA54G00016, AA46G00193, AA31G00176, AA10G00439, AA2131G00001, AA31G00398, AA57G00362, AA39G00317, AA32G00863, AA29G00044, AA237G00004, AA44G00554,
AA57G00187, AA32G01204, AA61G00252, AA46G00182, AA231G00002, AA33G00242, AA6G00248, AA7G00100, AA30G00203, AA31G00022, AA21G00181, AA320G00005, AA93G00280, AA18G00234, AA63G00053, AA20G00110, AA121G00010, AA10G00292, AA11G00051, AA44G00636, AA44G00004, AA40G00080, AA44G00048, AA19G00242, AA375G00001,
AA31G00573, AA2G00090, AA134G00022, AA6G00259, AA31G00158, AA60G00105, AA32G00558, AA15G00305, AA79G00012, AA44G00300, AA61G00372, AA44G00650, AA1538G00001, AA50G00063, AA5G00155, AA32G00297, AA32G00381, AA40G00259, AA79G00036, AA39G00180, AA26G00104, AA1165G00002, AA65G00210, AA638G00001, AA39G00548,
AA1G00080, AA15G00144, AA61G00526, AA53G00852, AA26G00575, AA7G00097, AA44G00575, AA62G00052, AA6G00266, AA170G00003, AA39G00802, AA21G00379, AA31G00216, AA65G00307, AA31G00724, AA65G00291, AA3G00077, AA116G00007, AA57G00241, AA127G00008, AA32G00114, AA1G00175, AA15G00188, AA61G00200, AA32G00870,
AA26G00216, AA3G00196, AA10G00309, AA134G00007, AA131G00034, AA19G00189, AA9G00093, AA394G00008, AA145G00002, AA31G00774, AA32G01170, AA32G00475, AA93G00231, AA54G00182, AA102G00242, AA33G00011, AA2G00087, AA93G00123, AA32G00947, AA53G00717, AA10G00491, AA43G00013, AA39G00426, AA578G00001, AA32G00253,
AA93G00089, AA81G00037, AA19G00165, AA8G00054, AA26G00371, AA21G00125, AA32G00185, AA40G00196, AA32G00311, AA32G01150, AA32G00243, AA29G00102, AA33G00285, AA33G00220, AA88G00015, AA102G00246, AA37G00011, AA41G00013, AA39G00369, AA27G00112, AA4G00126, AA118G00026, AA39G00455, AA33G00353, AA746G00001,
AA14G00079, AA94G00018, AA93G00022, AA125G00004, AA65G00176, AA1035G00001, AA26G00634, AA12G00218, AA21G00292, AA93G00205, AA53G01037, AA57G00208, AA61G00465, AA60G00134, AA26G00108, AA87G00289, AA32G01144, AA31G00599, AA298G00003, AA18G00184, AA159G00004, AA1G00045, AA29G00135, AA2G00183, AA32G00650,
AA15G00070, AA621G00001, AA23G00034, AA98G00004, AA102G00026, AA9G00080, AA11G00025, AA98G00011, AA93G00193, AA46G00091, AA56G00022, AA21G00499, AA394G00014, AA79G00025, AA40G00055, AA105G00003, AA87G00192, AA20G00109, AA1649G00001, AA39G00032, AA26G00130, AA228G00008, AA221G00006, AA57G00085, AA32G00867,
AA31G00062, AA26G00642, AA168G00014, AA167G00008, AA53G01010, AA28G00038, AA102G00111, AA5G00040, AA40G00534, AA87G00319, AA87G00078, AA20G00102, AA32G00559, AA12G00162, AA139G00004, AA106G00015, AA406G00004, AA96G00018, AA6G00094, AA5G00012, AA1305G00001, AA2G00102, AA39G00790, AA18G00223, AA53G00684,
AA93G00084, AA39G00445, AA17G00055, AA65G00217, AA10G00438, AA93G00120, AA3G00169, AA53G00196, AA27G00108, AA255G00006, AA68G00018, AA290G00002, AA44G00012, AA26G00712, AA89G00056, AA29G00328, AA272G00001, AA15G00322, AA61G00046, AA87G00186, AA32G01175, AA93G00241, AA40G00637, AA6G00302, AA123G00174,
AA1455G00002, AA26G00774, AA33G00201, AA26G00089, AA32G00368, AA37G00164, AA102G00278, AA21G00321, AA36G00024, AA63G00055, AA91G00005, AA60G00206, AA65G00202, AA18G00187, AA57G00231, AA81G00062, AA43G00081, AA8G00056, AA96G00111, AA21G00455, AA6G00095, AA33G00074, AA3G00003, AA26G00115, AA61G00520,
AA53G00204, AA26G00686, AA29G00264, AA276G00003, AA32G00725, AA87G00301, AA54G00312, AA61G00464, AA114G00021, AA61G00050, AA347G00007, AA61G00686, AA4G00125, AA16G00109, AA39G00769, AA53G01140, AA21G00559, AA53G00442, AA32G00892, AA22G00072, AA19G00037, AA57G00306, AA94G00011, AA43G00088, AA39G00647,
AA26G00173, AA102G00235, AA347G00006, AA9G00032, AA289G00004, AA20G00108, AA9G00130, AA23G00044, AA30G00307, AA11G00046, AA31G00830, AA31G00765, AA93G00191, AA2G00164, AA33G00210, AA1173G00002, AA5G00009, AA53G00505, AA39G00278, AA39G00143, AA35G00009, AA15G00166, AA39G00367, AA102G00050, AA54G00332,
AA561G00001, AA60G00202, AA10G00146, AA26G00352, AA44G00717, AA279G00002, AA16G00093, AA53G01124, AA32G01124, AA352G00002, AA44G00293, AA15G00257, AA13G00026, AA26G00099, AA44G00714, AA11G00144, AA32G00451, AA2G00083, AA27G00014, AA87G00066, AA29G00309, AA128G00005, AA2G00212, AA53G00555, AA26G00398,
AA61G00109, AA112G00014, AA1G00171, AA87G00168, AA44G00638, AA26G00710, AA31G00700, AA39G00549, AA40G00427, AA53G00730, AA69G00026, AA57G00390, AA32G01129, AA21G00036, AA40G00116, AA39G00165, AA33G00298, AA53G01401, AA39G00012, AA93G00116, AA87G00393, AA53G00332, AA10G00412, AA54G00178, AA87G00400,
AA26G00452, AA82G00020, AA13G00084, AA87G00049, AA40G00303, AA19G00218, AA53G01171, AA53G00814, AA53G00766, AA53G00324, AA31G00454, AA61G00403, AA12G00028, AA26G00002, AA46G00034, AA163G00012, AA10G00129, AA31G00653, AA31G00748, AA2G00181, AA26G00669, AA1G00070, AA21G00444, AA57G00382, AA21G00252,
AA52G00056, AA37G00095, AA119G00024, AA33G00183, AA31G00406, AA16G00088, AA287G00003, AA40G00225, AA61G00318, AA281G00001, AA2G00103, AA30G00202, AA21G00105, AA15G00108, AA53G00328, AA3G00156, AA61G00387, AA58G00001, AA69G00030, AA65G00179, AA60G00118, AA53G01222, AA71G00011, AA40G00568, AA107G00003,
AA53G01241, AA83G00021, AA49G00035, AA72G00028, AA32G00865, AA25G00043, AA65G00177, AA99G00003, AA61G00489, AA40G00615, AA10G00257, AA53G01009, AA8G00065, AA53G01244, AA53G01088, AA1G00035, AA21G00104, AA23G00101, AA4G00259, AA31G00188, AA2G00194, AA20G00107, AA61G00453, AA12G00181, AA32G00512,
AA24G00047, AA32G00379, AA26G00816, AA57G00472, AA15G00266, AA60G00170, AA32G00247, AA28G00011, AA69G00023, AA88G00007, AA1643G00001, AA40G00552, AA44G00211, AA246G00006, AA9G00107, AA2G00170, AA255G00002, AA65G00032, AA16G00118, AA27G00113, AA31G00366, AA205G00006, AA27G00061, AA61G00070, AA57G00365,
AA11G00148, AA12G00133, AA105G00026, AA32G00428, AA21G00540, AA27G00195, AA54G00348, AA87G00009, AA37G00145, AA19G00191, AA18G00195, AA80G00009, AA53G00825, AA130G00008, AA27G00115, AA32G00956, AA67G00030, AA46G00136, AA19G00129, AA431G00001, AA12G00060, AA123G00154, AA53G00001, AA39G00344, AA30G00036,
AA78G00012, AA19G00164, AA204G00002, AA48G00023, AA40G00581, AA104G00007, AA60G00006, AA42G00046, AA53G01106, AA37G00124, AA16G00062, AA40G00523, AA205G00004, AA65G00074, AA87G00248, AA44G00201, AA30G00201, AA766G00002, AA625G00002, AA29G00242, AA61G00670, AA198G00008, AA131G00040, AA31G00333, AA87G00112,
AA20G00009, AA16G00087, AA119G00002, AA33G00050, AA116G00006, AA29G00278, AA29G00336, AA17G00101, AA61G00409, AA39G00779, AA118G00008, AA54G00220, AA2G00163, AA57G00196, AA154G00006, AA6G00077, AA658G00001, AA244G00006, AA32G00351, AA26G00804, AA39G00058, AA6G00307, AA66G00022, AA20G00116, AA23G00016,
AA60G00257, AA8G00220, AA53G01353, AA29G00285, AA4G00100, AA30G00346, AA27G00111, AA19G00332, AA23G00074, AA31G00434, AA9G00160, AA131G00062, AA26G00820, AA113G00002, AA9G00205, AA89G00023, AA31G00171, AA54G00028, AA44G00216, AA4G00174, AA32G00082, AA168G00013, AA69G00002, AA44G00539, AA60G00079,
AA17G00124, AA61G00673, AA53G01224, AA93G00272, AA40G00394, AA102G00207, AA30G00277, AA40G00450, AA64G00025, AA39G00626, AA28G00026, AA2G00092, AA21G00011, AA19G00300, AA81G00004, AA54G00407, AA21G00447, AA39G00079, AA44G00668, AA22G00062, AA5G00197, AA8G00204, AA29G00301, AA168G00031, AA32G00791,
AA53G00275, AA40G00222, AA37G00097, AA29G00303, AA60G00096, AA39G00707, AA19G00062, AA32G00628, AA4G00176, AA44G00661, AA1237G00001, AA61G00539, AA21G00421, AA37G00178, AA37G00148, AA56G00056, AA87G00335, AA61G00170, AA131G00072, AA996G00004, AA219G00008, AA61G00333, AA15G00083, AA53G00443, AA51G00036,
AA57G00101, AA21G00358, AA31G00138, AA3G00161, AA31G00598, AA40G00269, AA93G00058, AA10G00363, AA18G00114, AA21G00004, AA61G00629, AA8G00093, AA22G00021, AA61G00180, AA253G00004, AA3G00067, AA73G00003, AA336G00008, AA87G00029, AA32G00026, AA15G00119, AA22G00099, AA168G00044, AA37G00131, AA31G00603,
AA61G00675, AA87G00351, AA24G00005, AA5G00275, AA32G00982, AA53G00570, AA32G00734, AA6G00111, AA87G00028, AA60G00258, AA44G00291, AA35G00031, AA33G00235, AA36G00034, AA62G00016, AA39G00385, AA96G00102, AA37G00089, AA20G00113, AA118G00040, AA39G00397, AA4G00164, AA39G00117, AA102G00061, AA53G00541,
AA31G00281, AA46G00204, AA10G00390, AA19G00428, AA40G00221, AA102G00014, AA32G01169, AA119G00019, AA21G00010, AA40G00216, AA420G00004, AA8G00112, AA93G00263, AA26G00172, AA14G00042, AA25G00059, AA420G00003, AA127G00006, AA69G00006, AA33G00223, AA345G00004, AA21G00282, AA4G00233, AA30G00033, AA69G00011,
AA60G00034, AA39G00368, AA38G00061, AA10G00291, AA15G00288, AA40G00245, AA44G00727, AA12G00128, AA447G00004, AA39G00736, AA40G00668, AA6G00303, AA19G00149, AA27G00204, AA53G00203, AA40G00439, AA189G00002, AA13G00093, AA26G00047, AA20G00115, AA32G00630, AA31G00374, AA29G00192, AA198G00026, AA32G00123,
AA32G00266, AA60G00014, AA329G00004, AA57G00434, AA74G00003, AA31G00487, AA1399G00002, AA10G00320, AA96G00152, AA65G00086, AA12G00059, AA31G00773, AA4G00335, AA87G00094, AA31G00632, AA65G00178, AA57G00152, AA44G00065, AA44G00198, AA32G00669, AA118G00028, AA31G00340, AA56G00037, AA176G00005, AA13G00137,
AA32G00594, AA151G00003, AA53G00692, AA11G00042, AA57G00522, AA10G00226, AA102G00210, AA2G00050, AA10G00461, AA40G00535, AA26G00709, AA53G00748, AA21G00570, AA31G00299, AA40G00425, AA26G00376, AA26G00716, AA44G00166, AA53G00329, AA61G00163, AA54G00351, AA44G00217, AA61G00542, AA32G00414, AA166G00012,
AA19G00309, AA10G00048, AA44G00514, AA53G00660, AA61G00251, AA6G00220, AA65G00057, AA87G00143, AA102G00004, AA268G00004, AA1G00051, AA9G00079, AA40G00165, AA54G00096, AA32G00201, AA21G00407, AA8G00365, AA36G00033, AA42G00009, AA26G00541, AA30G00249, AA26G00379, AA31G00328, AA5G00077, AA41G00041,
AA31G00560, AA29G00250, AA15G00039, AA19G00347, AA10G00202, AA21G00451, AA44G00716, AA369G00005, AA32G01073, AA6G00125, AA87G00265, AA31G00122, AA40G00373, AA55G00060, AA79G00010, AA2G00129, AA2G00035, AA13G00128, AA40G00220, AA98G00007, AA60G00238, AA61G00407, AA287G00001, AA96G00093, AA26G00166,
AA53G00459, AA40G00104, AA32G01210, AA40G00392, AA118G00030, AA10G00435, AA32G00984, AA13G00117, AA5G00093, AA93G00072, AA29G00300, AA21G00351, AA26G00736, AA53G00458, AA57G00363, AA44G00359, AA32G00541, AA63G00027, AA53G00575, AA87G00334, AA26G00342, AA53G00718, AA60G00055, AA31G00664, AA227G00003,
AA30G00376, AA16G00041, AA4G00265, AA31G00032, AA11G00030, AA53G01074, AA40G00390, AA39G00158, AA46G00202, AA40G00623, AA102G00105, AA10G00153, AA32G00392, AA8G00163, AA31G00135, AA248G00004, AA93G00204, AA81G00067, AA53G00217, AA180G00001, AA246G00008, AA46G00051, AA31G00862, AA10G00293, AA10G00200,
AA19G00343, AA29G00113, AA112G00007, AA18G00171, AA26G00533, AA26G00230, AA169G00012, AA30G00028, AA3G00190, AA83G00011, AA156G00004, AA62G00051, AA53G01011, AA53G00873, AA6G00331, AA19G00038, AA11G00112, AA53G00767, AA12G00174, AA53G01396, AA44G00567, AA61G00055, AA3G00073, AA44G00705, AA17G00087,
AA15G00100, AA53G00835, AA61G00645, AA36G00056, AA27G00210, AA272G00002, AA61G00459, AA125G00003, AA35G00072, AA133G00008, AA31G00473, AA11G00050, AA39G00375, AA31G00619, AA2270G00001, AA21G00302, AA44G00377, AA93G00030, AA61G00118, AA31G00289, AA332G00005, AA148G00002, AA455G00001, AA8G00011, AA53G01063,
AA67G00037, AA44G00145, AA54G00293, AA57G00500, AA54G00121, AA60G00127, AA44G00635, AA16G00021, AA10G00072, AA31G00311, AA26G00540, AA93G00192, AA53G00352, AA21G00183, AA132G00006, AA8G00212, AA8G00315, AA8G00137, AA32G00018, AA44G00134, AA37G00136, AA29G00193, AA32G00221, AA1941G00001, AA33G00087,
AA26G00358, AA13G00005, AA246G00012, AA6G00057, AA8G00179, AA40G00672, AA26G00494, AA38G00077, AA31G00352, AA102G00052, AA32G00105, AA3G00234, AA39G00189, AA79G00046, AA65G00285, AA367G00004, AA102G00225, AA32G00491, AA5G00198, AA89G00058, AA32G00578, AA57G00450, AA22G00094, AA40G00139, AA55G00017,
AA33G00250, AA20G00114, AA61G00669, AA39G00428, AA32G00524, AA31G00092, AA15G00061, AA4G00010, AA44G00001, AA93G00177, AA6G00267, AA40G00258, AA11G00152, AA37G00143, AA44G00634, AA49G00051, AA9G00057, AA26G00562, AA13G00136, AA18G00020, AA53G01258, AA237G00001, AA7G00018, AA6G00127, AA53G01300,
AA42G00050, AA9G00096, AA65G00329, AA51G00013, AA37G00134, AA57G00215, AA20G00099, AA93G00117, AA40G00636, AA39G00280, AA33G00206, AA32G00310, AA40G00571, AA31G00448, AA21G00560, AA13G00046, AA96G00169, AA32G00617, AA10G00275, AA16G00023, AA32G00246, AA39G00809, AA119G00012, AA39G00118, AA39G00644,
AA23G00090, AA59G00020, AA64G00004, AA102G00183, AA32G01179, AA9G00004, AA39G00735, AA26G00803, AA57G00272, AA87G00073, AA3G00163, AA44G00637, AA40G00173, AA33G00299, AA31G00055, AA19G00227, AA7G00020, AA476G00001, AA49G00033, AA357G00002, AA53G00004, AA39G00195, AA149G00007, AA53G00395, AA8G00205,
AA6G00052, AA193G00006, AA54G00434, AA33G00217, AA40G00372, AA29G00273, AA9G00109, AA499G00003, AA57G00273, AA27G00114, AA28G00002, AA16G00014, AA54G00390, AA4G00132, AA32G00752, AA61G00426, AA16G00102, AA10G00367, AA39G00101, AA61G00537, AA14G00027, AA63G00032, AA31G00775, AA39G00257, AA39G00177,
AA39G00190, AA81G00051, AA50G00046, AA93G00250, AA26G00068, AA4G00011, AA26G00129, AA9G00023, AA32G01094, AA21G00231, AA60G00203, AA102G00125, AA32G00577, AA134G00008, AA30G00071, AA142G00002, AA134G00016, AA33G00247, AA24G00035, AA96G00117, AA44G00136, AA4G00208, AA17G00056, AA31G00858, AA39G00077,
AA39G00384, AA21G00176, AA21G00293, AA87G00313, AA140G00005, AA1162G00001, AA53G00696, AA26G00815, AA31G00093, AA32G00545, AA4G00043, AA33G00279, AA10G00055, AA76G00014, AA773G00002, AA114G00001, AA32G00655, AA22G00060, AA9G00175, AA53G01138, AA53G01223, AA131G00058, AA32G00495, AA32G01084, AA39G00777,
AA54G00050, AA32G00534, AA20G00025, AA26G00131, AA102G00015, AA138G00004, AA6G00006, AA53G00428, AA38G00087, AA57G00333, AA10G00208, AA57G00102, AA26G00382, AA44G00224, AA39G00446, AA30G00339, AA31G00001, AA4G00180, AA69G00041, AA53G00315, AA32G00611
